One subsystem of EMBL GEMs Vibrio anguillarum 775, a genome-scale metabolic model of Vibrio anguillarum 775: 8 reactions and 6 genes.
The model file names no subsystems; reactions are grouped by the subsystem or pathway that their identifiers have in BiGG, VMH, KEGG or MetaCyc, so a group may be only a fragment of its pathway.

1. Allantoinase, EC 3.5.2.5
   Allantoin + H2O -> Allantoate + H+  (cytosol)

2. Carbamate kinase, EC 2.7.2.2
   ATP + CO2 + Ammonium <-> ADP + Carbamoyl phosphate + 2 H+  (cytosol)
   Genes: arcC [WP_013855827_1]

3. GLYCL 2, EC 2.1.2.10
   CO2 + 5,10-Methylenetetrahydrofolate + NADH + Ammonium -> Glycine + NAD+ + 5,6,7,8-Tetrahydrofolate  (cytosol)
   Genes: WP_013868479.1

4. Nitrate reductase (Ubiquinol-8)
   Ubiquinol-8 [cytosol] + Nitrate [periplasm] -> Ubiquinone-8 [cytosol] + H2O [periplasm] + Nitrite [periplasm]
   Genes: DD616_RS02330 [WP_013868528_1] and WP_013868529.1 and WP_013868530.1

5. Nitrate reductase (Menaquinol-8) (periplasm), EC 1.7.99.4
   Menaquinol 8 [cytosol] + Nitrate [periplasm] -> Menaquinone 8 [cytosol] + H2O [periplasm] + Nitrite [periplasm]
   Genes: DD616_RS02330 [WP_013868528_1] and WP_013868529.1 and WP_013868530.1

6. Nitric oxide dioxygenase, EC 1.14.12.17
   NADH + 2 Nitric oxide + 2 O2 -> H+ + NAD+ + 2 Nitrate  (cytosol)

7. Tyramine:oxygen oxidoreductase(deaminating)(flavin-containing) (periplasm), EC 1.4.99.4
   H2O + O2 + Tyramine -> 4-Hydroxyphenylacetaldehyde + Hydrogen peroxide + Ammonium  (periplasm)

8. Ureidoglycolate hydrolase, EC 3.5.3.19
   2 H+ + H2O + (-)-Ureidoglycolate -> CO2 + Glyoxylate + 2 Ammonium  (cytosol)
   Genes: WP_013857899.1

Genes: arcC, WP_013868479.1, DD616_RS02330, WP_013868529.1, WP_013868530.1, WP_013857899.1

Subsystem: Nitrogen metabolism